Organism: Zostera marina
Source: MapMan bin assignment (PLAZA 5.0)

Genes assigned to this bin (2):
- Zosma01g00160
- Zosma01g13910

MapMan bin: Coenzyme metabolism > iron-sulfur cluster assembly machinery > plastid-to-cytosol iron-sulfur cluster transfer > transfer factor (NEET)
Identifier: 7.11.4.1
Parent bin: Coenzyme metabolism > iron-sulfur cluster assembly machinery > plastid-to-cytosol iron-sulfur cluster transfer
